EMBL GEMs Skermanella aerolata KACC 11604 5416T 32: Valine, leucine and isoleucine degradation
Organism: Skermanella aerolata KACC 11604 5416T 32
5 reactions and 5 genes.
The model file names no subsystems; reactions are grouped by the subsystem or pathway that their identifiers have in BiGG, VMH, KEGG or MetaCyc, so a group may be only a fragment of its pathway.

- H2O + 2-Methylprop-2-enoyl-CoA -> (S)-3-Hydroxyisobutyryl-CoA in the cytosol. 3-hydroxyacyl-CoA dehydratase (3-hydroxyisobutyryl-CoA) (mitochondria) (EC 4.2.1.17), no gene assigned.
- H2O + Trans-2-Methylbut-2-enoyl-CoA <-> (S)-3-Hydroxy-2-methylbutyryl-CoA in the cytosol. 2 Methylprop 2 enoyl CoA  2 Methylbut 2 enoyl CoA (EC 4.2.1.17), encoded by WP_044426493.1 or WP_044436278.1.
- Nicotinamide adenine dinucleotide + (S)-3-Hydroxy-2-methylbutyryl-CoA <-> H+ + Nicotinamide adenine dinucleotide - reduced + 2-Methyl-3-acetoacetyl-CoA in the cytosol. 3 hydroxyacyl CoA dehydrogenase  2 Methylacetoacetyl CoA (EC 1.1.1.35), encoded by WP_044434611.1.
- Coenzyme A + 2-Methyl-3-acetoacetyl-CoA -> Acetyl-CoA + Propanoyl-CoA in the cytosol. 2-Methylacetyl-CoA thiolase (EC 2.3.1.9), encoded by WP_044434609.1 or WP_044435025.1.
- (S)-3-Methyl-2-oxopentanoate + Coenzyme A + Nicotinamide adenine dinucleotide -> CO2 + Nicotinamide adenine dinucleotide - reduced + 2-Methylbutanoyl-CoA in the cytosol. 2-oxoisovalerate dehydrogenase (acylating; 3-methyl-2-oxopentanoate) (EC 1.2.1.25), no gene assigned.

Genes: WP_044426493.1, WP_044436278.1, WP_044434611.1, WP_044434609.1, WP_044435025.1